S-adenosylmethioninamine biosynthesis in Himantopus himantopus

Class: Amine and polyamine biosynthesis. Proteins placed by automatic annotation (unreviewed entries).

Sub-pathway: S-adenosylmethioninamine from S-adenosyl-L-methionine
Step 1 of 1: adenosylmethionine decarboxylase (EC 4.1.1.50). Genes: Amd1 (HIMHIM_R14655, A0A7L1KPW7)
  S-adenosyl-L-methionine + H(+) = S-adenosyl 3-(methylsulfanyl)propylamine + CO2 [RHEA:15981]
